DNA damage response > mismatch repair (MMR) > MSH2-x mismatch repair heterodimer components
Tripterygium wilfordii, MapMan bin assignment (PLAZA 5.0)

Identifier: 14.7.1
Parent bin: DNA damage response > mismatch repair (MMR)
Child terms with annotated genes: DNA damage response > mismatch repair (MMR) > MSH2-x mismatch repair heterodimer components > component MSH2 (1); DNA damage response > mismatch repair (MMR) > MSH2-x mismatch repair heterodimer components > component MSH3 (1); DNA damage response > mismatch repair (MMR) > MSH2-x mismatch repair heterodimer components > component MSH6 (1); DNA damage response > mismatch repair (MMR) > MSH2-x mismatch repair heterodimer components > component MSH7 (1)

DNA damage response > mismatch repair (MMR) > MSH2-x mismatch repair heterodimer components > component MSH2 (1):
TWI15G0827

DNA damage response > mismatch repair (MMR) > MSH2-x mismatch repair heterodimer components > component MSH3 (1):
- TWI23G0875

DNA damage response > mismatch repair (MMR) > MSH2-x mismatch repair heterodimer components > component MSH6 (1):
- TWI18G0793

DNA damage response > mismatch repair (MMR) > MSH2-x mismatch repair heterodimer components > component MSH7 (1):
- TWI34G0314
